L-histidine biosynthesis in Paenibacillus algorifonticola

Class: Amino-acid biosynthesis. Proteins placed by automatic annotation (unreviewed entries).

Sub-pathway: L-histidine from 5-phospho-alpha-D-ribose 1-diphosphate
Step 1 of 9: ATP phosphoribosyltransferase (EC 2.4.2.17). Genes: hisG (SAMN04487969_12868, A0A1I2I003)
  1-(5-phospho-beta-D-ribosyl)-ATP + diphosphate = 5-phospho-alpha-D-ribose 1-diphosphate + ATP [RHEA:18473]
Step 3 of 9: phosphoribosyl-AMP cyclohydrolase (EC 3.5.4.19); phosphoribosyl-ATP diphosphatase (EC 3.6.1.31). Genes: hisI (SAMN04487969_12863, A0A1I2HZV3)
  1-(5-phospho-beta-D-ribosyl)-5'-AMP + H2O = 1-(5-phospho-beta-D-ribosyl)-5-[(5-phospho-beta-D-ribosylamino)methylideneamino]imidazole-4-carboxamide [RHEA:20049]
  1-(5-phospho-beta-D-ribosyl)-ATP + H2O = 1-(5-phospho-beta-D-ribosyl)-5'-AMP + diphosphate + H(+) [RHEA:22828]
Step 5 of 9: imidazole glycerol-phosphate synthase (EC 4.3.2.10). Genes: hisF (SAMN04487969_12864, A0A1I2I224)
  5-[(5-phospho-1-deoxy-D-ribulos-1-ylimino)methylamino]-1-(5-phospho-beta-D-ribosyl)imidazole-4-carboxamide + L-glutamine = D-erythro-1-(imidazol-4-yl)glycerol 3-phosphate + 5-amino-1-(5-phospho-beta-D-ribosyl)imidazole-4-carboxamide + L-glutamate + H(+) [RHEA:24793]
Step 5 of 9: imidazole glycerol-phosphate synthase (EC 4.3.2.10); glutaminase (EC 3.5.1.2). Genes: hisH (SAMN04487969_12865, A0A1I2I1N3)
  5-[(5-phospho-1-deoxy-D-ribulos-1-ylimino)methylamino]-1-(5-phospho-beta-D-ribosyl)imidazole-4-carboxamide + L-glutamine = D-erythro-1-(imidazol-4-yl)glycerol 3-phosphate + 5-amino-1-(5-phospho-beta-D-ribosyl)imidazole-4-carboxamide + L-glutamate + H(+) [RHEA:24793]
  L-glutamine + H2O = L-glutamate + NH4(+) [RHEA:15889]
Step 6 of 9: imidazoleglycerol-phosphate dehydratase (EC 4.2.1.19). Genes: hisB (SAMN04487969_12866, A0A1I2I057)
  D-erythro-1-(imidazol-4-yl)glycerol 3-phosphate = 3-(imidazol-4-yl)-2-oxopropyl phosphate + H2O [RHEA:11040]
Step 7 of 9: histidinol-phosphate transaminase (EC 2.6.1.9). Genes: hisC (SAMN04487969_10943, A0A1I2EE86), hisC (SAMN04487969_11599, A0A1I2GCJ6)
  L-histidinol phosphate + 2-oxoglutarate = 3-(imidazol-4-yl)-2-oxopropyl phosphate + L-glutamate [RHEA:23744]
Step 8 of 9: histidinol-phosphatase (EC 3.1.3.15). Genes: SAMN04487969_103273 (A0A1I2BEC6), SAMN04487969_11051 (A0A1I2ETM5), SAMN04487969_12862 (A0A1I2I368)
  L-histidinol phosphate + H2O = L-histidinol + phosphate [RHEA:14465]
Step 9 of 9: histidinol dehydrogenase (EC 1.1.1.23). Genes: hisD (SAMN04487969_12867, A0A1I2I1P9)
  L-histidinol + 2 NAD(+) + H2O = L-histidine + 2 NADH + 3 H(+) [RHEA:20641]

Not placed at a step:
Other members. Genes: hisZ (SAMN04487969_12869, A0A1I2I011)
